Anaplerotic Reactions in Arthrobacter subterraneus NP 1H
Subsystem of EMBL GEMs Arthrobacter subterraneus NP 1H, a genome-scale metabolic model of Arthrobacter subterraneus NP 1H. It holds 6 reactions and 9 genes.
The model file names no subsystems; reactions are grouped by the subsystem or pathway that their identifiers have in BiGG, VMH, KEGG or MetaCyc, so a group may be only a fragment of its pathway.

1. Isocitrate lyase, EC 4.1.3.1
   Isocitrate => Glyoxylate + Succinate  (cytosol)
   Genes: WP_090585965.1

2. Malate synthase, EC 2.3.3.9
   Acetyl-CoA + Glyoxylate + H2O => CoA + H+ + L-Malate  (cytosol)
   Genes: WP_090584320.1 or WP_090588332.1

3. Malic enzyme (NADP), EC 1.1.1.40
   L-Malate + NADP+ => CO2 + NADPH + Pyruvate  (cytosol)
   Genes: WP_026543976.1

4. Inorganic diphosphatase, EC 3.6.1.1
   H2O + Diphosphate => H+ + 2 Phosphate  (cytosol)
   Genes: WP_026544520.1 or WP_090587447.1 or WP_090587522.1 or WP_090588012.1

5. Inorganic triphosphatase, EC 3.6.1.25
   H2O + Inorganic triphosphate => H+ + Phosphate + Diphosphate  (cytosol)
   Genes: WP_090587447.1 or WP_090588012.1

6. Phosphoenolpyruvate carboxykinase, EC 4.1.1.49
   ATP + Oxaloacetate => ADP + CO2 + Phosphoenolpyruvate  (cytosol)
   Genes: WP_090587065.1